Lipoate biosynthesis in Amylibacter IMCC11727

Genome GCF_029854195.1 (Alphaproteobacteria); 2 of 3 orthologous groups present.

- LipA, Lipoate synthase (COG0320; EC 2.8.1.8): QBD29_RS10295 (WP_280098007.1, 317 aa)
- LipB, Lipoate-protein ligase B (COG0321; EC 2.3.1.181): QBD29_RS10445 (WP_280098036.1, 224 aa)
Not found in this genome: LplA (COG0095)
